# Protein biosynthesis > organelle machinery > mitochondrial ribosome > mitochondrial ribosome-associated proteins > ribosome biogenesis GTPase (SIN2)

Organism: Spirodela polyrhiza
Source: MapMan bin assignment (PLAZA 5.0)

Genes assigned to this bin (1):
- Spipo13G0035100

Identifier: 17.7.1.3.3
Parent bin: Protein biosynthesis > organelle machinery > mitochondrial ribosome > mitochondrial ribosome-associated proteins
